Chromatin organisation > histone chaperone activities > HIRA histone chaperone complex > component UBN
Triticum turgidum, MapMan bin assignment (PLAZA 5.0)

Identifier: 12.2.3.2
Parent bin: Chromatin organisation > histone chaperone activities > HIRA histone chaperone complex

Genes assigned to this bin (4):
TRITD3Av1G235390, TRITD3Bv1G224780, TRITD1Av1G166910, TRITD1Bv1G152860
